Heme O biosynthesis in Phyllobacterium sophorae

Class: Porphyrin-containing compound metabolism. Proteins placed by automatic annotation (unreviewed entries).

Sub-pathway: heme O from protoheme
Step 1 of 1: heme o synthase (EC 2.5.1.141). Genes: ctaB (CU103_23270, A0A2P7B4K8)
  heme b + (2E,6E)-farnesyl diphosphate + H2O = Fe(II)-heme o + diphosphate [RHEA:28070]
